A KEGG organism pathway
Organism: Thermodesulfovibrio autotrophicus (Prokaryotes > Bacteria > Nitrospirota > Thermodesulfovibrio)
The steps and any description are KEGG's general ones. This genome's genes are matched to them by orthology.

## Reactions
  Dhurrin => (S)-4-Hydroxymandelonitrile. Dhurrin + H2O <=> (S)-4-Hydroxymandelonitrile + beta-D-Glucose (R10035, EC 3.2.1.21). Catalysed by beta-glucosidase: V4D30_00105; beta-glucosidase: V4D30_07780.
  Glycine <=> L-Serine. 5,10-Methylenetetrahydrofolate + Glycine + H2O <=> Tetrahydrofolate + L-Serine (R00945, EC 2.1.2.1). Catalysed by glycine hydroxymethyltransferase: glyA (V4D30_09945).
  Prunasin => Mandelonitrile. Prunasin + H2O <=> Mandelonitrile + D-Glucose (R02558, EC 3.2.1.21). Catalysed by beta-glucosidase: V4D30_00105; beta-glucosidase: V4D30_07780.
  Amygdalin => Prunasin. Prunasin + D-Glucose <=> Amygdalin + H2O (R02985, EC 3.2.1.21). Catalysed by beta-glucosidase: V4D30_00105; beta-glucosidase: V4D30_07780.
  Lotaustralin => (2R)-2-Hydroxy-2-methylbutanenitrile. Lotaustralin + H2O <=> (2R)-2-Hydroxy-2-methylbutanenitrile + beta-D-Glucose (R10039, EC 3.2.1.21). Catalysed by beta-glucosidase: V4D30_00105; beta-glucosidase: V4D30_07780.
  Linamarin => Acetone cyanohydrin. Linamarin + H2O <=> Acetone cyanohydrin + beta-D-Glucose (R10040, EC 3.2.1.21). Catalysed by beta-glucosidase: V4D30_00105; beta-glucosidase: V4D30_07780.

This pathway is Cyanoamino acid metabolism - Thermodesulfovibrio autotrophicus.
KEGG pathway taut00460
Class: Metabolism > Metabolism of other amino acids
